L-tryptophan degradation via kynurenine pathway in Cryomyces minteri

Class: Amino-acid degradation. Proteins placed by automatic annotation (unreviewed entries).

Sub-pathway: L-kynurenine from L-tryptophan
Step 2 of 2: arylformamidase (EC 3.5.1.9). Genes: B0A49_05727 (A0A4U0X711), B0A49_04695 (A0A4U0XIT7)
  N-formyl-L-kynurenine + H2O = L-kynurenine + formate + H(+) [RHEA:13009]
